# Histidine metabolism - Anoxybacillus ayderensis
KEGG pathway aayd00340
Organism: Anoxybacillus ayderensis (Prokaryotes > Bacteria > Bacilli > Anoxybacillus)
Genes are placed on KEGG's reference pathway by orthology. The organism may not use every step.
Only part of this genome's gene assignments is listed here.
Class: Metabolism > Amino acid metabolism

Histidine biosynthesis, PRPP => histidine (module M00026, complete in this genome):
1. 5-Phospho-alpha-D-ribose 1-diphosphate <=> 1-(5-Phospho-D-ribosyl)-ATP. 1-(5-Phospho-D-ribosyl)-ATP + Diphosphate <=> ATP + 5-Phospho-alpha-D-ribose 1-diphosphate (R01071, EC 2.4.2.17). Catalysed by ATP phosphoribosyltransferase: B379_08590; ATP phosphoribosyltransferase regulatory subunit: B379_08585.
2. 1-(5-Phospho-D-ribosyl)-ATP => Phosphoribosyl-AMP. 1-(5-Phospho-D-ribosyl)-ATP + H2O <=> Phosphoribosyl-AMP + Diphosphate (R04035, EC 3.6.1.31). Catalysed by phosphoribosyl-AMP cyclohydrolase / phosphoribosyl-ATP pyrophosphohydrolase: B379_08620.
3. Phosphoribosyl-AMP => 5-(5-Phospho-D-ribosylaminoformimino)-1-(5-phosphoribosyl)-imidazole-4-carboxamide. Phosphoribosyl-AMP + H2O <=> 5-(5-Phospho-D-ribosylaminoformimino)-1-(5-phosphoribosyl)-imidazole-4-carboxamide (R04037, EC 3.5.4.19). Catalysed by phosphoribosyl-AMP cyclohydrolase / phosphoribosyl-ATP pyrophosphohydrolase: B379_08620.
4. 5-(5-Phospho-D-ribosylaminoformimino)-1-(5-phosphoribosyl)-imidazole-4-carboxamide <=> N-(5'-Phospho-D-1'-ribulosylformimino)-5-amino-1-(5''-phospho-D-ribosyl)-4-imidazolecarboxamide (R04640, EC 5.3.1.16). Catalysed by phosphoribosylformimino-5-aminoimidazole carboxamide ribotide isomerase: B379_08610.
5. N-(5'-Phospho-D-1'-ribulosylformimino)-5-amino-1-(5''-phospho-D-ribosyl)-4-imidazolecarboxamide => D-erythro-1-(Imidazol-4-yl)glycerol 3-phosphate. N-(5'-Phospho-D-1'-ribulosylformimino)-5-amino-1-(5''-phospho-D-ribosyl)-4-imidazolecarboxamide + L-Glutamine <=> D-erythro-1-(Imidazol-4-yl)glycerol 3-phosphate + 1-(5'-Phosphoribosyl)-5-amino-4-imidazolecarboxamide + L-Glutamate (R04558, EC 4.3.2.10). Catalysed by imidazole glycerol-phosphate synthase subunit HisF: B379_08615; imidazole glycerol-phosphate synthase subunit HisH: hisH (B379_08605).
6. D-erythro-1-(Imidazol-4-yl)glycerol 3-phosphate => 3-(Imidazol-4-yl)-2-oxopropyl phosphate. D-erythro-1-(Imidazol-4-yl)glycerol 3-phosphate <=> 3-(Imidazol-4-yl)-2-oxopropyl phosphate + H2O (R03457, EC 4.2.1.19). Catalysed by imidazoleglycerol-phosphate dehydratase: B379_08600.
7. 3-(Imidazol-4-yl)-2-oxopropyl phosphate <=> L-Histidinol phosphate. L-Histidinol phosphate + 2-Oxoglutarate <=> 3-(Imidazol-4-yl)-2-oxopropyl phosphate + L-Glutamate (R03243, EC 2.6.1.9). Catalysed by histidinol-phosphate aminotransferase: B379_13435.
8. L-Histidinol phosphate => L-Histidinol. Reaction R03013.
9. L-Histidinol => L-Histidinal. L-Histidinol + NAD+ <=> L-Histidinal + NADH + H+ (R03012, EC 1.1.1.23). Catalysed by histidinol dehydrogenase: hisD (B379_08595).
10. L-Histidinal => L-Histidine. L-Histidinal + H2O + NAD+ <=> L-Histidine + NADH + H+ (R01163, EC 1.1.1.23). Catalysed by histidinol dehydrogenase: hisD.

Histidine degradation, histidine => N-formiminoglutamate => glutamate (module M00045, complete in this genome):
1. L-Histidine => Urocanate. L-Histidine <=> Urocanate + Ammonia (R01168, EC 4.3.1.3). Catalysed by histidine ammonia-lyase: hutH (B379_00130), hutH (B379_15745).
2. Urocanate => 4-Imidazolone-5-propanoate. 4-Imidazolone-5-propanoate <=> Urocanate + H2O (R02914, EC 4.2.1.49). Catalysed by urocanate hydratase: hutU (B379_00125), hutU (B379_15740).
3. 4-Imidazolone-5-propanoate => N-Formimino-L-glutamate. Reaction R02288.
4. N-Formimino-L-glutamate => N-Formyl-L-glutamate. Reaction R02286.
5. N-Formyl-L-glutamate => L-Glutamate. Reaction R00525.
- Alternative to steps 4-5: N-Formimino-L-glutamate => L-Glutamate. N-Formimino-L-glutamate + H2O <=> L-Glutamate + Formamide (R02285, EC 3.5.3.8). Catalysed by formiminoglutamase: hutG (B379_00115), hutG (B379_15730).

Further reactions:
- Imidazole-4-acetaldehyde => Imidazole-4-acetate. Imidazole-4-acetaldehyde + NAD+ + H2O <=> Imidazole-4-acetate + NADH + H+ (R04065, EC 1.2.1.3). Catalysed by aldehyde dehydrogenase (NAD+): B379_05235.

Modules complete in this genome:
- Histidine biosynthesis, PRPP => histidine (M00026)
- Histidine degradation, histidine => N-formiminoglutamate => glutamate (M00045)
